A KEGG organism pathway
Organism: Lineus longissimus (bootlace worm) (Eukaryotes > Animals > other Protostomes > Ribbon worms)
Projected from a reference pathway through KEGG orthologs, so not all of it need apply to this organism.

## Interactions and regulation (reference wiring, genes placed by orthology)
  Key: -> activation, -| inhibition, => induced expression, =| repressed expression, --- binding, -+- dissociation, ..> indirect effect, -/- lost interaction, ... state change.
  The complex of 135490942 [ATRIP] + 135482687 [ATR] phosphorylates 135488903 [FANCI]
  135503487 [WDR48] -| 135484521 [FANCL]
  135495643 [FAAP24] --- 135486784 [TELO2]
  135486784 [TELO2] -> 135482687 [ATR]
  The complex of 135484521 [FANCL] + 135492623 [UBE2T] + 135496733 [APITD1]/135485328 [STRA13] + 135495643 [FAAP24] + 135496550 [HES1] group (135496550 [HES1], 135496565 [HES1], 135496895 [HES1], 135496896 [HES1], 135497046 [HES1]) + 135494176 [FANCF] ubiquitinates 135488903 [FANCI] and 135490586 [FANCD2]
  135490586 [FANCD2] -> 135483814 [FAN1]
  135483814 [FAN1] -> the complex of 135500238 [MLH1] + 135487567 [PMS2]
  the complex of 135483540 [BLM] + 135489654 [TOP3]/135491961 [TOP3] --- 135483226 [RFA1]/135486915 [RFA2]/135494425 [RPA3]
  135500937 [BRIP1] -> the complex of 135500238 [MLH1] + 135487567 [PMS2]

## Genes
  135490942: uncharacterized protein LOC135490942 [K10905]
  135482687: serine/threonine-protein kinase ATR-like [K06640; EC 2.7.11.1]
  135495643: Fanconi anemia core complex-associated protein 24-like isoform X1 [K10898]
  135496733: centromere protein S-like [K11511]
  135485328: centromere protein X-like [K15360]
  135486784: telomere length regulation protein TEL2 homolog isoform X1 [K11137]
  135496550: transcription factor HES-1-like [K06054]
  135496565: transcription factor HES-1-B-like [K06054]
  135496895: transcription factor HES-4-B-like [K06054]
  135496896: transcription factor HES-1-B-like [K06054]
  135497046: transcription factor HES-4-B-like isoform X1 [K06054]
  135494176: uncharacterized protein LOC135494176 isoform X1 [K10893]
  135484521: E3 ubiquitin-protein ligase FANCL-like isoform X1 [K10606; EC 2.3.2.27]
  135503487: WD repeat-containing protein 48-like isoform X1 [K15361]
  135492623: ubiquitin-conjugating enzyme E2 T-like [K13960; EC 2.3.2.23]
  135488903: Fanconi anemia group I protein-like [K10895]
  135490586: Fanconi anemia group D2 protein-like [K10891]
  135483714: DNA repair protein RAD51 homolog 3-like isoform X1 [K10870]
  135484727: DNA repair protein RAD51 homolog 1 [K04482]
  135500937: Fanconi anemia group J protein homolog isoform X1 [K15362; EC 5.6.2.3]
  135483814: fanconi-associated nuclease 1-like [K15363; EC 3.1.21.-, 3.1.4.1]
  135500238: DNA mismatch repair protein Mlh1-like isoform X1 [K08734]
  135487567: mismatch repair endonuclease PMS2-like [K10858]
  135497385: DNA repair protein REV1-like isoform X1 [K03515; EC 2.7.7.-]
  135484906: DNA polymerase eta-like [K03509; EC 2.7.7.7]
  135499505: DNA polymerase eta-like [K03511; EC 2.7.7.7]
  135490009: DNA polymerase nu-like [K16618; EC 2.7.7.7]
  135489654: DNA topoisomerase 3-beta-1-like [K03165; EC 5.6.2.1]
  135491961: DNA topoisomerase 3-alpha-like [K03165; EC 5.6.2.1]
  135483540: recQ-like DNA helicase Blm [K10901; EC 5.6.2.4]
  135483226: replication protein [K07466]
  135486915: replication protein [K10739]
  135494425: replication protein [K10740]
  135484429: crossover junction endonuclease MUS81-like [K08991; EC 3.1.22.-]
  135497566: crossover junction endonuclease EME1-like isoform X1 [K10882; EC 3.1.22.-]
  135486876: DNA repair endonuclease XPF-like [K10848; EC 3.1.-.-]
  135495361: DNA excision repair protein ERCC-1-like isoform X1 [K10849]
  135483578: structure-specific endonuclease subunit slx1-like [K15078; EC 3.6.1.-]

Name of this pathway: Fanconi anemia pathway - Lineus longissimus (bootlace worm)
KEGG pathway llon03460
Class: Genetic Information Processing > Replication and repair
